Cell wall organisation > callose > callose synthase
Gossypium hirsutum, MapMan bin assignment (PLAZA 5.0)

Identifier: 21.7.1
Parent bin: Cell wall organisation > callose

Genes assigned to this bin (34):
- Gohir.A02G032001
- Gohir.A02G032002
- Gohir.A03G062700
- Gohir.A03G156600
- Gohir.A04G103650
- Gohir.A04G147700
- Gohir.A05G161700
- Gohir.A05G379966
- Gohir.A08G012400
- Gohir.A08G077900
- Gohir.A08G078300
- Gohir.A10G100800
- Gohir.A10G156100
- Gohir.A10G156400
- Gohir.A11G290700
- Gohir.A13G055700
- Gohir.D02G038733
- Gohir.D02G038766
- Gohir.D02G039066
- Gohir.D02G179801
- Gohir.D03G103400
- Gohir.D04G035500
- Gohir.D04G035533
- Gohir.D04G143100
- Gohir.D04G192000
- Gohir.D05G164500
- Gohir.D08G023000
- Gohir.D08G088000
- Gohir.D08G088200
- Gohir.D10G088100
- Gohir.D10G109300
- Gohir.D10G109501
- Gohir.D11G301900
- Gohir.D13G066332
